EMBL GEMs Runella slithyformis DSM 19594: Cysteine Metabolism
Organism: Runella slithyformis DSM 19594
12 reactions and 13 genes.
The model file names no subsystems; reactions are grouped by the subsystem or pathway that their identifiers have in BiGG, VMH, KEGG or MetaCyc, so a group may be only a fragment of its pathway.

reaction | equation | compartment | EC | gene rule | PMID
AMPTASECG: Alanyl aminopeptidase (cys-gly) | Cys-Gly + H2O → L-Cysteine + Glycine | cytosol | 3.4.13.18 | WP_013928525.1 or WP_013929635.1 or WP_013930860.1 | -
CYSDSF: Cysteine desulfurase | L-Cysteine → L-Alanine + Sulfur | cytosol | - | WP_013930860.1 | -
CYSTA: Cysteine transaminase | 2-Oxoglutarate + L-Cysteine ⇌ L-Glutamate + Mercaptopyruvate | cytosol | 2.6.1.3 | WP_013930161.1 | -
SADT2: Sulfate adenyltransferase | ATP + GTP + H2O + Sulfate → Adenosine 5'-phosphosulfate + GDP + Phosphate + Diphosphate | cytosol | 2.7.7.4 | WP_013927548.1 or (WP_013927857.1 and WP_013927858.1) | -
ADSK: Adenylyl-sulfate kinase | Adenosine 5'-phosphosulfate + ATP → ADP + H+ + 3'-Phosphoadenylyl sulfate | cytosol | 2.7.1.25 | WP_013927237.1 or (WP_013927857.1 and WP_013927858.1) | -
PAPSR: Phosphoadenylyl-sulfate reductase (thioredoxin) | 3'-Phosphoadenylyl sulfate + Reduced thioredoxin → 2 H+ + Adenosine 3',5'-bisphosphate + Sulfite + Oxidized thioredoxin | cytosol | 1.8.4.8 | WP_013930390.1 | -
BPNT: 3',5'-bisphosphate nucleotidase | H2O + Adenosine 3',5'-bisphosphate → AMP + Phosphate | cytosol | 3.1.3.7 | WP_013925936.1 | -
SULR: Sulfite reductase  NADPH2 | 5 H+ + 3 NADPH + Sulfite → 3 H2O + Hydrogen sulfide + 3 NADP+ | cytosol | 1.8.1.2 | WP_013930269.1 | -
CYSS: Cysteine synthase | O-Acetyl-L-serine + Hydrogen sulfide → Acetate + L-Cysteine + H+ | cytosol | 2.5.1.65 | WP_013926601.1 | -
SERAT: Serine O-acetyltransferase | Acetyl-CoA + L-Serine ⇌ O-Acetyl-L-serine + CoA | cytosol | 2.3.1.30 | WP_013930129.1 | -
SLCYSS: O-acetyl-L-serine sulfhydrylase | O-Acetyl-L-serine + Thiosulfate → Acetate + S-Sulfo-L-cysteine | cytosol | 2.5.1.47 | WP_013926601.1 | -
SCYSSL: S-sulfo-L-cysteine sulfite lyase | 2 Reduced glutathione + S-Sulfo-L-cysteine → L-Cysteine + Oxidized glutathione + H+ + Sulfite | cytosol | - | - | -

Genes: WP_013927237.1, WP_013927857.1, WP_013927858.1, WP_013928525.1, WP_013929635.1, WP_013930860.1, WP_013925936.1, WP_013926601.1, WP_013930161.1, WP_013930390.1, WP_013927548.1, WP_013930129.1, WP_013930269.1